Organism: Novosphingobium ginsenosidimutans. Proteins placed by automatic annotation (unreviewed entries).

Sub-pathway: N(2)-acetyl-L-ornithine from L-glutamate
Step 1 of 4: amino-acid N-acetyltransferase (EC 2.3.1.1); glutamate N-acetyltransferase (EC 2.3.1.35). Genes: argJ (FRF71_11610, A0A5B8S7R0)
  L-glutamate + acetyl-CoA = N-acetyl-L-glutamate + CoA + H(+) [RHEA:24292]
  N(2)-acetyl-L-ornithine + L-glutamate = N-acetyl-L-glutamate + L-ornithine [RHEA:15349]
Step 2 of 4: acetylglutamate kinase (EC 2.7.2.8). Genes: argB (FRF71_04305, A0A5B8S3V6)
  N-acetyl-L-glutamate + ATP = N-acetyl-L-glutamyl 5-phosphate + ADP [RHEA:14629]
Step 3 of 4: N-acetyl-gamma-glutamyl-phosphate reductase (EC 1.2.1.38). Genes: argC (FRF71_01485, A0A5B8RZS7)
  N-acetyl-L-glutamate 5-semialdehyde + phosphate + NADP(+) = N-acetyl-L-glutamyl 5-phosphate + NADPH + H(+) [RHEA:21588]

Sub-pathway: carbamoyl phosphate from bicarbonate
Step 1 of 1: carbamoyl-phosphate synthase (glutamine-hydrolyzing) (EC 6.3.5.5). Genes: carA (FRF71_14065, A0A5B8S9G8)
  hydrogencarbonate + L-glutamine + 2 ATP + H2O = carbamoyl phosphate + L-glutamate + 2 ADP + phosphate + 2 H(+) [RHEA:18633]
  L-glutamine + H2O = L-glutamate + NH4(+) [RHEA:15889]
Step 1 of 1: carbamoyl-phosphate synthase (glutamine-hydrolyzing) (EC 6.3.5.5); carbamoyl-phosphate synthase (ammonia) (EC 6.3.4.16). Genes: carB (FRF71_14060, A0A5B8S6D1)
  hydrogencarbonate + L-glutamine + 2 ATP + H2O = carbamoyl phosphate + L-glutamate + 2 ADP + phosphate + 2 H(+) [RHEA:18633]
  hydrogencarbonate + NH4(+) + 2 ATP = carbamoyl phosphate + 2 ADP + phosphate + 2 H(+) [RHEA:18029]

Sub-pathway: L-arginine from L-ornithine and carbamoyl phosphate
Step 2 of 3: argininosuccinate synthase (EC 6.3.4.5). Genes: argG (FRF71_00360, A0A5B8RZ28)
  L-citrulline + L-aspartate + ATP = 2-(N(omega)-L-arginino)succinate + AMP + diphosphate + H(+) [RHEA:10932]
Step 3 of 3: argininosuccinate lyase (EC 4.3.2.1). Genes: argH (FRF71_02540, A0A5B8S1V5)
  2-(N(omega)-L-arginino)succinate = fumarate + L-arginine [RHEA:24020]

Pathway: L-arginine biosynthesis (amino-acid biosynthesis) in Novosphingobium ginsenosidimutans.
